Organism: Massilia cellulosiltytica. Proteins placed by automatic annotation (unreviewed entries).

Member: cytochrome-c oxidase (EC 7.1.1.9). Genes: ccoN (GPY61_05285, A0A7X3FWN0), ctaD (GPY61_18295, A0A7X3G1F0), ctaD (GPY61_21440, A0A7X3G2M2), ctaD (GPY61_27825, A0A7X3G4Y8), ctaD (GPY61_01005, A0A7X3K5B0)
  4 Fe(II)-[cytochrome c] + O2 + 8 H(+)(in) = 4 Fe(III)-[cytochrome c] + 2 H2O + 4 H(+)(out) [RHEA:11436]
Other members. Genes: ccoP (GPY61_05300, A0A7X3FXR4)

Pathway: oxidative phosphorylation (energy metabolism) in Massilia cellulosiltytica.
